Organism: Azospirillum griseum. Proteins placed by automatic annotation (unreviewed entries).

Sub-pathway: CoA from (R)-pantothenate
Step 1 of 5: pantothenate kinase (EC 2.7.1.33). Genes: coaX (EJ903_10740, A0A3S0R970)
  (R)-pantothenate + ATP = (R)-4'-phosphopantothenate + ADP + H(+) [RHEA:16373]
Step 3 of 5: phosphopantothenoylcysteine decarboxylase (EC 4.1.1.36); phosphopantothenate--cysteine ligase (CTP) (EC 6.3.2.5). Genes: coaBC (EJ903_07160, A0A431VJ25)
  N-[(R)-4-phosphopantothenoyl]-L-cysteine + H(+) = (R)-4'-phosphopantetheine + CO2 [RHEA:16793]
  (R)-4'-phosphopantothenate + L-cysteine + CTP = N-[(R)-4-phosphopantothenoyl]-L-cysteine + CMP + diphosphate + H(+) [RHEA:19397]
Step 4 of 5: pantetheine-phosphate adenylyltransferase (EC 2.7.7.3). Genes: coaD (EJ903_04065, A0A431VMV7)
  (R)-4'-phosphopantetheine + ATP + H(+) = 3'-dephospho-CoA + diphosphate [RHEA:19801]
Step 5 of 5: dephospho-CoA kinase (EC 2.7.1.24). Genes: coaE (EJ903_07470, A0A3S0KZJ8)
  3'-dephospho-CoA + ATP = ADP + CoA + H(+) [RHEA:18245]

Pathway: coenzyme A biosynthesis (cofactor biosynthesis) in Azospirillum griseum.
